A KEGG organism pathway
Organism: Trametes versicolor (Eukaryotes > Fungi > Basidiomycetes > Agaricomycetes)
Genes are placed on KEGG's reference pathway by orthology. The organism may not use every step.
Only part of this genome's gene assignments is listed here.

## Interactions and regulation (reference wiring, genes placed by orthology)
  Sirolimus (JAN/USAN/INN) is linked to TRAVEDRAFT_167610 [MTOR]/TRAVEDRAFT_61398 [MTOR] (relation type not given).
  TRAVEDRAFT_167610 [MTOR]/TRAVEDRAFT_61398 [MTOR] activates the complex of TRAVEDRAFT_115078 [SNRPD3] + TRAVEDRAFT_32917 [SIN3A]/TRAVEDRAFT_40224 [SIN3A]/TRAVEDRAFT_75682 [SIN3A].
  TRAVEDRAFT_41084 [MKK1_2] activates TRAVEDRAFT_173791 [MAPK7] by phosphorylation.
  TRAVEDRAFT_47799 [FIS1] activates TRAVEDRAFT_71799 [DNM1L].
  TRAVEDRAFT_71799 [DNM1L] activates TRAVEDRAFT_172756 [ATG11].
  The complex of TRAVEDRAFT_34861 [MDM34] + TRAVEDRAFT_69673 [MDM10] + TRAVEDRAFT_111452 [MMM1] activates TRAVEDRAFT_71799 [DNM1L].

## Genes
  TRAVEDRAFT_130304: SAICAR synthase-like protein [K00889; EC 2.7.1.68]
  TRAVEDRAFT_172376: gamma DNA-directed DNA polymerase [K02332; EC 2.7.7.7]
  TRAVEDRAFT_147078: protein kinase C [K02677; EC 2.7.11.13]
  TRAVEDRAFT_55442: Pkinase-domain-containing protein [K03097; EC 2.7.11.1]
  TRAVEDRAFT_126290: uncharacterized protein [K03115]
  TRAVEDRAFT_70218: uncharacterized protein [K03115]
  TRAVEDRAFT_173791: CMGC/MAPK/ERK protein kinase [K04464; EC 2.7.11.24]
  TRAVEDRAFT_167610: FAT-domain-containing protein [K07203; EC 2.7.11.1]
  TRAVEDRAFT_61398: atypical\/PIKK\/FRAP protein kinase [K07203; EC 2.7.11.1]
  TRAVEDRAFT_40115: Pkinase-domain-containing protein [K08269; EC 2.7.11.1]
  TRAVEDRAFT_41084: kinase-like protein [K08294; EC 2.7.12.2]
  TRAVEDRAFT_172756: uncharacterized protein [K08330]
  TRAVEDRAFT_146085: symbiosis-like protein [K08341]
  TRAVEDRAFT_115078: small nuclear ribonucleoprotein Sm D3 [K11088]
  TRAVEDRAFT_160907: kinase-like protein [K11227; EC 2.7.12.2]
  TRAVEDRAFT_32917: uncharacterized protein [K11644]
  TRAVEDRAFT_40224: uncharacterized protein [K11644]
  TRAVEDRAFT_75682: uncharacterized protein [K11644]
  TRAVEDRAFT_71799: dynamin-related GTPase DNM1 [K17065; EC 3.6.5.5]
  TRAVEDRAFT_111452: maintenance of mitochondrial morphology protein 1 [K17764]
  TRAVEDRAFT_69673: mitochondrial distribution and morphology protein 10 [K17774]
  TRAVEDRAFT_34861: uncharacterized protein [K17775]
  TRAVEDRAFT_146511: LETM1-domain-containing protein [K17800]
  TRAVEDRAFT_47799: mitochondrial fission 1 protein [K17969]

This pathway is Mitophagy - yeast - Trametes versicolor.
KEGG pathway tvs04139
Class: Cellular Processes > Transport and catabolism
